# Predicted complex PDZRN3-PIR-STX11-WRNIP1
Organism: Homo sapiens
Complex Portal accession: CPX-23033

Components:
PIR (Pirin, UniProt O00625)
STX11 (Syntaxin-11, UniProt O75558)
WRNIP1 (ATPase WRNIP1, UniProt Q96S55)
PDZRN3 (E3 ubiquitin-protein ligase PDZRN3, UniProt Q9UPQ7)

hu.MAP: huMAP3_05162.1
Evidence: machine learning method evidence used in automatic assertion (ECO:0008004)